L-tryptophan biosynthesis in Phytopseudomonas daroniae

Class: Amino-acid biosynthesis. Proteins placed by automatic annotation (unreviewed entries).

Sub-pathway: L-tryptophan from chorismate
Step 1 of 5: anthranilate synthase (EC 4.1.3.27). Genes: trpE (DNK06_16140, A0A4Q9QJB4)
  chorismate + L-glutamine = anthranilate + pyruvate + L-glutamate + H(+) [RHEA:21732]
Step 2 of 5: anthranilate phosphoribosyltransferase (EC 2.4.2.18). Genes: trpD (DNK06_16195, A0A4Q9QLM0)
  N-(5-phospho-beta-D-ribosyl)anthranilate + diphosphate = 5-phospho-alpha-D-ribose 1-diphosphate + anthranilate [RHEA:11768]
Step 3 of 5: phosphoribosylanthranilate isomerase (EC 5.3.1.24). Genes: trpF (DNK06_02640, A0A4Q9QQZ9)
  N-(5-phospho-beta-D-ribosyl)anthranilate = 1-(2-carboxyphenylamino)-1-deoxy-D-ribulose 5-phosphate [RHEA:21540]
Step 4 of 5: indole-3-glycerol-phosphate synthase (EC 4.1.1.48). Genes: trpC (DNK06_16200, A0A4Q9QJK3)
  1-(2-carboxyphenylamino)-1-deoxy-D-ribulose 5-phosphate + H(+) = (1S,2R)-1-C-(indol-3-yl)glycerol 3-phosphate + CO2 + H2O [RHEA:23476]
Step 5 of 5: tryptophan synthase (EC 4.2.1.20). Genes: trpA (DNK06_18180, A0A4Q9QHY8), trpB (DNK06_18185, A0A4Q9QK94)
  (1S,2R)-1-C-(indol-3-yl)glycerol 3-phosphate + L-serine = D-glyceraldehyde 3-phosphate + L-tryptophan + H2O [RHEA:10532]
